RNA processing > RNA modification > acetylation > tRNA/rRNA cytidine acetyltransferase
Petunia axillaris, MapMan bin assignment (PLAZA 5.0)

Identifier: 16.5.9.1
Parent bin: RNA processing > RNA modification > acetylation

Genes assigned to this bin (1):
- Peaxi162Scf00106g01318
